Biotin biosynthesis in Bipolaris oryzae ATCC 44560

Class: Cofactor biosynthesis. Proteins placed by automatic annotation (unreviewed entries).

Other members. Genes: COCMIDRAFT_95822 (W6Z0P5), COCMIDRAFT_36893 (W6Z5S3)
